PpGpp biosynthesis in Pseudoalteromonas byunsanensis

Class: Purine metabolism. Proteins placed by automatic annotation (unreviewed entries).

Sub-pathway: ppGpp from GDP
Step 1 of 1: guanosine-3',5'-bis(diphosphate) 3'-diphosphatase (EC 3.1.7.2). Genes: BIW53_06605 (A0A1S1NBX1)
  guanosine 3',5'-bis(diphosphate) + H2O = GDP + diphosphate + H(+) [RHEA:14253]

Sub-pathway: ppGpp from GTP
Step 2 of 2: guanosine-5'-triphosphate,3'-diphosphate diphosphatase (EC 3.6.1.40). Genes: gppA (BIW53_00045, A0A1S1NH93)
  guanosine 3'-diphosphate 5'-triphosphate + H2O = guanosine 3',5'-bis(diphosphate) + phosphate + H(+) [RHEA:13073]
